Pathway: RNA polymerase - Hyperthermus butylicus
KEGG pathway hbu03020
Organism: Hyperthermus butylicus (Prokaryotes > Archaea > Thermoproteota > Hyperthermus)
Derived from the reference map by orthology, which does not show that the pathway is active here.
Class: Genetic Information Processing > Transcription

## Genes
* Hbut_1573: DNA-directed RNA polymerase subunit [K13798; EC 2.7.7.6]
* Hbut_1574: DNA-directed RNA polymerase subunit A' [K03041; EC 2.7.7.6]
* Hbut_1575: DNA-directed RNA polymerase subunit A'' [K03042; EC 2.7.7.6]
* Hbut_0530: DNA-directed RNA polymerase subunit [K03047; EC 2.7.7.6]
* [EC:2.7.7.6]
* Hbut_1648: DNA-directed RNA polymerase subunit L [K03056; EC 2.7.7.6]
* Hbut_0439: DNA-directed RNA polymerase subunit E'' [K03049; EC 2.7.7.6]
* Hbut_0467: hypothetical protein [K03052; EC 2.7.7.6]
* Hbut_1572: DNA-directed RNA polymerase subunit H [K03053; EC 2.7.7.6]
* Hbut_0534: DNA-directed RNA polymerase subunit N [K03058; EC 2.7.7.6]
* Hbut_0052: DNA-directed RNA polymerase, subunit P [K03059; EC 2.7.7.6]
* Hbut_0917: DNA-directed RNA polymerase subunit K [K03014]
